Pathway: Mismatch repair - Alteromonas pelagimontana
KEGG pathway apel03430
Organism: Alteromonas pelagimontana (Prokaryotes > Bacteria > other Gammaproteobacteria > Alteromonas)
The steps and any description are KEGG's general ones. This genome's genes are matched to them by orthology.
Class: Genetic Information Processing > Replication and repair

Genes
mutS (CA267_013640): DNA mismatch repair protein MutS [K03555]
mutL (CA267_011640): DNA mismatch repair endonuclease MutL [K03572]
mutH (CA267_006240): DNA mismatch repair endonuclease MutH [K03573]
uvrD (CA267_010650): DNA helicase II [K03657; EC 5.6.2.4]
sbcB (CA267_001055): exodeoxyribonuclease I [K01141; EC 3.1.11.1]
xseA (CA267_015430): exodeoxyribonuclease VII large subunit [K03601; EC 3.1.11.6]
xseB (CA267_015850): exodeoxyribonuclease VII small subunit [K03602; EC 3.1.11.6]
recJ (CA267_005500): single-stranded-DNA-specific exonuclease RecJ [K07462; EC 3.1.-.-]
ssb (CA267_011055): single-stranded DNA-binding protein [K03111]
dnaE (CA267_013965): DNA polymerase III subunit alpha [K02337; EC 2.7.7.7]
dnaN (CA267_009405): DNA polymerase III subunit beta [K02338; EC 2.7.7.7]
dnaX (CA267_015970): DNA polymerase III subunit gamma/tau [K02343; EC 2.7.7.7]
holA (CA267_017750): DNA polymerase III subunit delta [K02340; EC 2.7.7.7]
CA267_000840: DNA polymerase III subunit [K02341; EC 2.7.7.7]
dnaQ (CA267_000985): DNA polymerase III subunit epsilon [K02342; EC 2.7.7.7]
CA267_012640: 3'-5' exonuclease [K02342; EC 2.7.7.7]
CA267_004775: DNA polymerase III subunit chi [K02339; EC 2.7.7.7]
ligA (CA267_017930): NAD-dependent DNA ligase LigA [K01972; EC 6.5.1.2]
CA267_007110: Dam family site-specific DNA-(adenine-N6)-methyltransferase [K06223; EC 2.1.1.72]
